# Phenylalanine, tyrosine and tryptophan biosynthesis - Enterococcus silesiacus
KEGG pathway ess00400
Organism: Enterococcus silesiacus (Prokaryotes > Bacteria > Bacilli > Enterococcus)
Projected from a reference pathway through KEGG orthologs, so not all of it need apply to this organism.
Class: Metabolism > Amino acid metabolism

Tryptophan biosynthesis, chorismate => tryptophan (module M00023, complete in this genome):
Step 1: Chorismate => Anthranilate. Chorismate + Ammonia <=> Anthranilate + Pyruvate + H2O (R00985, EC 4.1.3.27). Catalysed by anthranilate synthase component I: ATZ33_12530; anthranilate synthase component II: ATZ33_12525. Alternatively: Chorismate + L-Glutamine <=> Anthranilate + Pyruvate + L-Glutamate (R00986, EC 4.1.3.27). Catalysed by anthranilate synthase component I: ATZ33_12530; anthranilate synthase component II: ATZ33_12525.
Step 2: Anthranilate <=> N-(5-Phospho-D-ribosyl)anthranilate. N-(5-Phospho-D-ribosyl)anthranilate + Diphosphate <=> Anthranilate + 5-Phospho-alpha-D-ribose 1-diphosphate (R01073, EC 2.4.2.18). Catalysed by anthranilate phosphoribosyltransferase: ATZ33_12520.
Step 3: N-(5-Phospho-D-ribosyl)anthranilate <=> 1-(2-Carboxyphenylamino)-1-deoxy-D-ribulose 5-phosphate (R03509, EC 5.3.1.24). Catalysed by phosphoribosylanthranilate isomerase: ATZ33_12510.
Step 4: 1-(2-Carboxyphenylamino)-1-deoxy-D-ribulose 5-phosphate <=> Indoleglycerol phosphate. 1-(2-Carboxyphenylamino)-1-deoxy-D-ribulose 5-phosphate <=> Indoleglycerol phosphate + CO2 + H2O (R03508, EC 4.1.1.48). Catalysed by indole-3-glycerol phosphate synthase: ATZ33_12515.
Step 5: Indoleglycerol phosphate <=> L-Tryptophan. L-Serine + Indoleglycerol phosphate <=> L-Tryptophan + D-Glyceraldehyde 3-phosphate + H2O (R02722, EC 4.2.1.20). Catalysed by tryptophan synthase alpha chain: ATZ33_12500; tryptophan synthase beta chain: ATZ33_12505.

Shikimate pathway, phosphoenolpyruvate + erythrose-4P => chorismate (module M00022, partly present):
Step 1: Phosphoenolpyruvate + D-Erythrose 4-phosphate => 2-Dehydro-3-deoxy-D-arabino-heptonate 7-phosphate. Phosphoenolpyruvate + D-Erythrose 4-phosphate + H2O <=> 2-Dehydro-3-deoxy-D-arabino-heptonate 7-phosphate + Orthophosphate (R01826, EC 2.5.1.54). Catalysed by 3-deoxy-7-phosphoheptulonate synthase: ATZ33_04715; 3-deoxy-7-phosphoheptulonate synthase: ATZ33_04305.
Step 2: 2-Dehydro-3-deoxy-D-arabino-heptonate 7-phosphate => 3-Dehydroquinate. 2-Dehydro-3-deoxy-D-arabino-heptonate 7-phosphate <=> 3-Dehydroquinate + Orthophosphate (R03083, EC 4.2.3.4). Catalysed by 3-dehydroquinate synthase: ATZ33_04310.
Step 3: 3-Dehydroquinate <=> 3-Dehydroshikimate. 3-Dehydroquinate <=> 3-Dehydroshikimate + H2O (R03084, EC 4.2.1.10). Catalysed by 3-dehydroquinate dehydratase I: ATZ33_03915.
Step 4: 3-Dehydroshikimate <=> Shikimate. Reaction R02413. No gene is listed for this step.
Step 5: Shikimate => Shikimate 3-phosphate. ATP + Shikimate <=> ADP + Shikimate 3-phosphate (R02412, EC 2.7.1.71). Catalysed by shikimate kinase: ATZ33_04330.
Step 6: Shikimate 3-phosphate <=> 5-O-(1-Carboxyvinyl)-3-phosphoshikimate. Phosphoenolpyruvate + Shikimate 3-phosphate <=> Orthophosphate + 5-O-(1-Carboxyvinyl)-3-phosphoshikimate (R03460, EC 2.5.1.19). Catalysed by 3-phosphoshikimate 1-carboxyvinyltransferase: ATZ33_04325.
Step 7: 5-O-(1-Carboxyvinyl)-3-phosphoshikimate => Chorismate. 5-O-(1-Carboxyvinyl)-3-phosphoshikimate <=> Chorismate + Orthophosphate (R01714, EC 4.2.3.5). Catalysed by chorismate synthase: ATZ33_04315.

Further reactions:
  Prephenate => Phenylpyruvate. Prephenate <=> Phenylpyruvate + H2O + CO2 (R01373, EC 4.2.1.51). Catalysed by prephenate dehydratase: ATZ33_04335.
  Phenylpyruvate <=> L-Phenylalanine. L-Phenylalanine + 2-Oxoglutarate <=> Phenylpyruvate + L-Glutamate (R00694, EC 2.6.1.9). Catalysed by histidinol-phosphate aminotransferase: ATZ33_04030.
  Prephenate <=> 3-(4-Hydroxyphenyl)pyruvate. Prephenate + NAD+ <=> 3-(4-Hydroxyphenyl)pyruvate + CO2 + NADH + H+ (R01728, EC 1.3.1.12). Catalysed by prephenate dehydrogenase: ATZ33_04320.
  3-(4-Hydroxyphenyl)pyruvate <=> L-Tyrosine. L-Tyrosine + 2-Oxoglutarate <=> 3-(4-Hydroxyphenyl)pyruvate + L-Glutamate (R00734, EC 2.6.1.9). Catalysed by histidinol-phosphate aminotransferase: ATZ33_04030.
  L-Arogenate => L-Phenylalanine. L-Arogenate <=> L-Phenylalanine + H2O + CO2 (R00691, EC 4.2.1.51). Catalysed by prephenate dehydratase: ATZ33_04335.
  Indoleglycerol phosphate <=> Indole. Indoleglycerol phosphate <=> Indole + D-Glyceraldehyde 3-phosphate (R02340, EC 4.2.1.20). Catalysed by tryptophan synthase alpha chain: ATZ33_12500; tryptophan synthase beta chain: ATZ33_12505.
  Indole => L-Tryptophan. L-Serine + Indole <=> L-Tryptophan + H2O (R00674, EC 4.2.1.20). Catalysed by tryptophan synthase alpha chain: ATZ33_12500; tryptophan synthase beta chain: ATZ33_12505.

Compounds on the reference map, across all species:
Phosphoenolpyruvate; L-Tryptophan; L-Phenylalanine; L-Tyrosine; Anthranilate; 5-Phospho-alpha-D-ribose 1-diphosphate; Phenylpyruvate; 3,4-Dihydroxybenzoate; Chorismate; Prephenate; D-Erythrose 4-phosphate; Quinate; D-Fructose 1,6-bisphosphate; L-Aspartate 4-semialdehyde; Indole; Shikimate; 3-Hydroxybenzoate; L-Arogenate; 3-Dehydroquinate; D-Fructose 1-phosphate; 3-(4-Hydroxyphenyl)pyruvate; 5-O-(1-Carboxyvinyl)-3-phosphoshikimate; 1-(2-Carboxyphenylamino)-1-deoxy-D-ribulose 5-phosphate; 3-Dehydroshikimate; Shikimate 3-phosphate; Indoleglycerol phosphate; N-(5-Phospho-D-ribosyl)anthranilate; 2-Dehydro-3-deoxy-D-arabino-heptonate 7-phosphate; 6-Deoxy-5-ketofructose 1-phosphate; 2-Amino-3,7-dideoxy-D-threo-hept-6-ulosonic acid; L-Homophenylalanine; 2-Oxo-4-phenylbutyric acid; 2-Benzylmalic acid; 3-Benzylmalic acid; (4R,5R)-4,5-Dihydroxycyclohexa-1(6),2-diene-1-carboxylate

Modules complete in this genome:
  Tryptophan biosynthesis, chorismate => tryptophan (M00023)

Related pathways:
  Glycolysis / Gluconeogenesis; Pentose phosphate pathway; Ubiquinone and other terpenoid-quinone biosynthesis; Tyrosine metabolism; Phenylalanine metabolism; Benzoate degradation; Tryptophan metabolism; Carbon fixation by Calvin cycle; Folate biosynthesis
